Adenosylcobalamin biosynthesis in Victivallis lenta

Class: Cofactor biosynthesis. Proteins placed by automatic annotation (unreviewed entries).

Sub-pathway: cob(II)yrinate a,c-diamide from sirohydrochlorin (anaerobic route)
Step 6 of 10: cobalt-precorrin-5B (C(1))-methyltransferase (EC 2.1.1.195). Genes: cbiD (FYJ85_11585, A0A844G5R1)
  Co-precorrin-5B + S-adenosyl-L-methionine = Co-precorrin-6A + S-adenosyl-L-homocysteine [RHEA:26285]
Step 10 of 10: cobyrinate a,c-diamide synthase (glutamine-hydrolyzing) (EC 6.3.5.11). Genes: cbiA (FYJ85_11605, A0A844G3F0)
  cob(II)yrinate + 2 L-glutamine + 2 ATP + 2 H2O = cob(II)yrinate a,c diamide + 2 L-glutamate + 2 ADP + 2 phosphate + 2 H(+) [RHEA:26289]

Sub-pathway: adenosylcobalamin from cob(II)yrinate a,c-diamide
Step 5 of 7: adenosylcobinamide-phosphate guanylyltransferase (EC 2.7.7.62); adenosylcobinamide kinase (EC 2.7.1.156). Genes: cobU (FYJ85_11620, A0A844G2U1)
  adenosylcob(III)inamide phosphate + GTP + H(+) = adenosylcob(III)inamide-GDP + diphosphate [RHEA:22712]
  adenosylcob(III)inamide + ATP = adenosylcob(III)inamide phosphate + ADP + H(+) [RHEA:15769]
  adenosylcob(III)inamide + GTP = adenosylcob(III)inamide phosphate + GDP + H(+) [RHEA:15765]
Step 7 of 7: adenosylcobinamide-GDP ribazoletransferase (EC 2.7.8.26). Genes: cobS (FYJ85_11630, A0A844G5B8)
  alpha-ribazole 5'-phosphate + adenosylcob(III)inamide-GDP = adenosylcob(III)alamin 5'-phosphate + GMP + H(+) [RHEA:23560]
  alpha-ribazole + adenosylcob(III)inamide-GDP = adenosylcob(III)alamin + GMP + H(+) [RHEA:16049]

Not placed at a step:
Other members. Genes: cbiE (FYJ85_11590, A0A844G1V3), cobQ (FYJ85_11570, A0A844G2T1), cobI (FYJ85_11560, A0A844G3Y4), cobD (FYJ85_11610, A0A844G3Z4), cobJ (FYJ85_11600, A0A844G431), cobM (FYJ85_11595, A0A844G4Z4), FYJ85_11580 (A0A844G5A4)
